Organism: Thermohalobaculum xanthum. Proteins placed by automatic annotation (unreviewed entries).

Sub-pathway: GDP-L-fucose from GDP-alpha-D-mannose
Step 2 of 2: GDP-L-fucose synthase (EC 1.1.1.271). Genes: fcl (H0I76_01700, A0A8J7M4B6)
  GDP-beta-L-fucose + NADP(+) = GDP-4-dehydro-alpha-D-rhamnose + NADPH + H(+) [RHEA:18885]

Pathway: GDP-L-fucose biosynthesis via de novo pathway (nucleotide-sugar biosynthesis) in Thermohalobaculum xanthum.
